# Carbapenem biosynthesis - Mucilaginibacter mali
KEGG pathway mmab00332
Organism: Mucilaginibacter mali (Prokaryotes > Bacteria > Bacteroidota > Mucilaginibacter)
Genes are placed on KEGG's reference pathway by orthology. The organism may not use every step.
Class: Metabolism > Biosynthesis of other secondary metabolites

Reactions
- L-Glutamate => L-Glutamyl 5-phosphate. ATP + L-Glutamate <=> ADP + L-Glutamyl 5-phosphate (R00239, EC 2.7.2.11). Catalysed by glutamate 5-kinase: proB (HQ865_23170).
- L-Glutamyl 5-phosphate => L-Glutamate 5-semialdehyde. L-Glutamate 5-semialdehyde + Orthophosphate + NADP+ <=> L-Glutamyl 5-phosphate + NADPH + H+ (R03313, EC 1.2.1.41). Catalysed by glutamate-5-semialdehyde dehydrogenase: HQ865_23175.
